A KEGG organism pathway
Organism: Aeromicrobium erythreum (Prokaryotes > Bacteria > Actinomycetota > Aeromicrobium)
The steps and any description are KEGG's general ones. This genome's genes are matched to them by orthology.

Genes:
* AERYTH_10635: phospho-2-dehydro-3-deoxyheptonate aldolase [K01626; EC 2.5.1.54]
* AERYTH_00460: anthranilate synthase [K13063; EC 2.6.1.86]
* AERYTH_04185: Fis family transcriptional regulator [K07667]
* AERYTH_03455: spermidine/putrescine ABC transporter substrate-binding protein [K02055]
* AERYTH_03465: spermidine/putrescine ABC transporter permease [K02053]
* AERYTH_03460: spermidine/putrescine ABC transporter permease [K02054]
* AERYTH_03450: spermidine/putrescine ABC transporter ATP-binding protein [K02052]
* AERYTH_10300: amino acid ABC transporter substrate-binding protein [K01999]
* AERYTH_10280: hypothetical protein [K01997]
* AERYTH_10285: branched-chain amino acid ABC transporter permease [K01998]
* AERYTH_10290: branched-chain amino acid ABC transporter ATP-binding protein [K01995]
* AERYTH_10295: branched-chain amino acid ABC transporter ATP-binding protein [K01996]
* AERYTH_03720: acyl-CoA synthetase [K01897; EC 6.2.1.3]
* AERYTH_03105: hypothetical protein [K01897; EC 6.2.1.3]
* AERYTH_02010: AMP-dependent synthetase [K01897; EC 6.2.1.3]
* AERYTH_10680: long-chain fatty acid--CoA ligase [K01897; EC 6.2.1.3]
* AERYTH_11620: AMP-dependent synthetase [K01897; EC 6.2.1.3]
* AERYTH_10205: AMP-dependent synthetase [K01897; EC 6.2.1.3]
* AERYTH_02495: hypothetical protein [K10914]
* AERYTH_14175: Crp/Fnr family transcriptional regulator [K10914]
* AERYTH_08380: DeoR faimly transcriptional regulator [K11752; EC 3.5.4.26, 1.1.1.193]
* AERYTH_08855: hypothetical protein [K09936]
* AERYTH_06890: ABC transporter substrate-binding protein [K15580]
* AERYTH_06895: ABC transporter permease [K15581]
* AERYTH_06900: peptide ABC transporter permease [K15582]
* AERYTH_06905: ABC transporter ATP-binding protein [K10823]
* AERYTH_15745: ABC transporter substrate-binding protein [K02035]
* AERYTH_00205: peptide ABC transporter substrate-binding protein [K02035]
* AERYTH_15750: ABC transporter permease [K02033]
* AERYTH_00200: peptide ABC transporter permease [K02033]
* AERYTH_15730: hypothetical protein [K02031]
* AERYTH_00195: peptide ABC transporter ATPase [K02031]
* AERYTH_17210: preprotein translocase subunit YidC [K03217]
* AERYTH_15200: hypothetical protein [K03217]
* AERYTH_16480: hypothetical protein [K01318; EC 3.4.21.19]
* AERYTH_10135: preprotein translocase subunit SecD [K12257]
* AERYTH_03525: preprotein translocase subunit SecE [K03073]
* AERYTH_09415: preprotein translocase subunit SecG [K03075]
* AERYTH_13560: preprotein translocase subunit SecY [K03076]
* AERYTH_09865: hypothetical protein [K03210]
* AERYTH_05080: preprotein translocase subunit SecA [K03070; EC 7.4.2.8]
* AERYTH_07300: cell division protein FtsY [K03110]
* AERYTH_07320: signal recognition particle [K03106; EC 3.6.5.4]

This pathway is Quorum sensing - Aeromicrobium erythreum.
KEGG pathway aer02024
Class: Cellular Processes > Cellular community - prokaryotes

Quorum sensing (QS) is a regulatory system that allows bacteria to share information about cell density and adjust gene expression accordingly. All QS bacteria produce and release chemical signal molecules called autoinducers (AIs) that increase in concentration as a function of cell density. The most commonly studied AIs belong to one of the following three categories: acylated homoserine lactones, also referred to as AI-1, used by Gram-negative bacteria; peptide signals, used by Gram-positive bacteria; and AI-2, used by both Gram-negative and Gram-positive bacteria. QS can be divided into at least 4 steps: production of AIs by the bacterial cell; release of AIs, either actively or passively, into the surrounding environment; recognition of AIs by specific receptors; and leading to changes in gene regulation once they exceed a threshold concentration. The processes controlled by QS include virulence, competence, conjugation, antibiotic production, motility, sporulation, and biofilm formation.
